Organism: Paraconexibacter algicola. Proteins placed by automatic annotation (unreviewed entries).

Sub-pathway: 5-aminolevulinate from L-glutamyl-tRNA(Glu)
Step 1 of 2: glutamyl-tRNA reductase (EC 1.2.1.70). Genes: hemA (C7Y72_06510, A0A2T4UJF2)
  (S)-4-amino-5-oxopentanoate + tRNA(Glu) + NADP(+) = L-glutamyl-tRNA(Glu) + NADPH + H(+) [RHEA:12344]
Step 2 of 2: glutamate-1-semialdehyde 2,1-aminomutase (EC 5.4.3.8). Genes: hemL (C7Y72_06120, A0A2T4UJ79)
  (S)-4-amino-5-oxopentanoate = 5-aminolevulinate [RHEA:14265]

Sub-pathway: coproporphyrinogen-III from 5-aminolevulinate
Step 1 of 4: porphobilinogen synthase (EC 4.2.1.24). Genes: C7Y72_06110 (A0A2T4UJ72)
  2 5-aminolevulinate = porphobilinogen + 2 H2O + H(+) [RHEA:24064]

Pathway: protoporphyrin-IX biosynthesis (porphyrin-containing compound metabolism) in Paraconexibacter algicola.
